FAD biosynthesis in Paraburkholderia dinghuensis

Class: Cofactor biosynthesis. Proteins placed by automatic annotation (unreviewed entries).

Sub-pathway: FAD from FMN
Step 1 of 1: FAD synthase (EC 2.7.7.2); riboflavin kinase (EC 2.7.1.26). Genes: D1Y85_01650 (A0A3N6QB74)
  FMN + ATP + H(+) = FAD + diphosphate [RHEA:17237]
  riboflavin + ATP = FMN + ADP + H(+) [RHEA:14357]
